A KEGG organism pathway
Organism: Spiroplasma litorale (Prokaryotes > Bacteria > Mycoplasmatota > Spiroplasma)
Derived from the reference map by orthology, which does not show that the pathway is active here.

## Reactions
  1-Acyl-sn-glycerol 3-phosphate => Phosphatidate. Phosphatidate + CoA <=> 1-Acyl-sn-glycerol 3-phosphate + Acyl-CoA (R02241, EC 2.3.1.51). Catalysed by 1-acyl-sn-glycerol-3-phosphate acyltransferase: plsC (SLITO_v1c02720).
  Acyl phosphate + sn-Glycerol 3-phosphate => 1-Acyl-sn-glycerol 3-phosphate. Acyl phosphate + sn-Glycerol 3-phosphate <=> 1-Acyl-sn-glycerol 3-phosphate + Orthophosphate (R12241, EC 2.3.1.275). Catalysed by acyl phosphate:glycerol-3-phosphate acyltransferase: plsY (SLITO_v1c04920).
  Acyl-[acyl-carrier protein] => Acyl phosphate. Acyl-[acyl-carrier protein] + Orthophosphate <=> Acyl phosphate + Acyl-carrier protein (R12240, EC 2.3.1.274). Catalysed by phosphate acyltransferase: plsX (SLITO_v1c01910).

This pathway is Glycerolipid metabolism - Spiroplasma litorale.
KEGG pathway sll00561
Class: Metabolism > Lipid metabolism
